Chloroalkane and chloroalkene degradation - Blastochloris tepida
KEGG pathway blag00625
Organism: Blastochloris tepida (Prokaryotes > Bacteria > Alphaproteobacteria > Blastochloris)
Projected from a reference pathway through KEGG orthologs, so not all of it need apply to this organism.
Class: Metabolism > Xenobiotics biodegradation and metabolism

Reactions:
  Chloroacetic acid => Glycolate. Chloroacetic acid + H2O <=> Glycolate + Hydrochloric acid (R05287, EC 3.8.1.2). Catalysed by 2-haloacid dehalogenase: BLTE_27830.
  trans-3-Chloro-2-propene-1-ol => trans-3-Chloroallyl aldehyde. trans-3-Chloro-2-propene-1-ol + NAD+ <=> trans-3-Chloroallyl aldehyde + NADH + H+ (R05233, EC 1.1.1.1). Catalysed by alcohol dehydrogenase, propanol-preferring: BLTE_22010.
  cis-3-Chloro-2-propene-1-ol => cis-3-Chloroallyl aldehyde. cis-3-Chloro-2-propene-1-ol + NAD+ <=> cis-3-Chloroallyl aldehyde + NADH + H+ (R05234, EC 1.1.1.1). Catalysed by alcohol dehydrogenase, propanol-preferring: BLTE_22010.
  Acetylene => Ethylene. Acetylene + Reduced ferredoxin + 2 H+ + ATP + H2O <=> Ethylene + Oxidized ferredoxin + ADP + Orthophosphate (R05496, EC 1.18.6.1). Catalysed by nitrogenase delta subunit: anfG (BLTE_06170); nitrogenase molybdenum-iron protein alpha chain: BLTE_06180, BLTE_11880; nitrogenase iron protein NifH: nifH_1 (BLTE_06190), nifH_2 (BLTE_11870); nitrogenase molybdenum-iron protein beta chain: BLTE_06160, BLTE_11890.
